# Toluene degradation - Xanthomonas perforans
KEGG pathway xpe00623
Organism: Xanthomonas perforans (Prokaryotes > Bacteria > other Gammaproteobacteria > Xanthomonas)
The steps and any description are KEGG's general ones. This genome's genes are matched to them by orthology.
Class: Metabolism > Xenobiotics biodegradation and metabolism

## Reactions
Benzaldehyde => Benzoate. Benzaldehyde + NAD+ + H2O <=> Benzoate + NADH + H+ (R01419, EC 1.2.1.28). Catalysed by benzaldehyde dehydrogenase (NAD): BJD13_15175.
3-Hydroxybenzaldehyde => 3-Hydroxybenzoate. 3-Hydroxybenzaldehyde + NAD+ + H2O <=> 3-Hydroxybenzoate + NADH + H+ (R07667, EC 1.2.1.28). Catalysed by benzaldehyde dehydrogenase (NAD): BJD13_15175.
4-Hydroxybenzaldehyde => 4-Hydroxybenzoate. 4-Hydroxybenzaldehyde + NAD+ + H2O <=> 4-Hydroxybenzoate + NADH + H+ (R01293, EC 1.2.1.28). Catalysed by benzaldehyde dehydrogenase (NAD): BJD13_15175.
3-Chloro-2-methyldienelactone => 3-Chloro-2-methylmaleylacetate. 3-Chloro-2-methyldienelactone + H2O <=> 3-Chloro-2-methylmaleylacetate (R09220, EC 3.1.1.45). Catalysed by carboxymethylenebutenolidase: BJD13_02955.
2-Chloro-5-methyl-cis-dienelactone => 2-Chloro-5-methylmaleylacetate. 2-Chloro-5-methyl-cis-dienelactone + H2O <=> 2-Chloro-5-methylmaleylacetate (R09222, EC 3.1.1.45). Catalysed by carboxymethylenebutenolidase: BJD13_02955.
